Cell cycle organisation > mitosis and meiosis > meiotic recombination > meiotic crossover > class II interference-insensitive crossover pathway > MUS81-independent pathway
Aquilegia oxysepala, MapMan bin assignment (PLAZA 5.0)

Identifier: 13.3.5.5.2.2
Parent bin: Cell cycle organisation > mitosis and meiosis > meiotic recombination > meiotic crossover > class II interference-insensitive crossover pathway
Child terms with annotated genes: Cell cycle organisation > mitosis and meiosis > meiotic recombination > meiotic crossover > class II interference-insensitive crossover pathway > MUS81-independent pathway > endonuclease (FAN1) (1); Cell cycle organisation > mitosis and meiosis > meiotic recombination > meiotic crossover > class II interference-insensitive crossover pathway > MUS81-independent pathway > meiotic crossover formation factor (FANCD2) (1); Cell cycle organisation > mitosis and meiosis > meiotic recombination > meiotic crossover > class II interference-insensitive crossover pathway > MUS81-independent pathway > crosslink repair helicase (HRQ1) (1)

Cell cycle organisation > mitosis and meiosis > meiotic recombination > meiotic crossover > class II interference-insensitive crossover pathway > MUS81-independent pathway > endonuclease (FAN1) (1):
Aqoxy2G04008

Cell cycle organisation > mitosis and meiosis > meiotic recombination > meiotic crossover > class II interference-insensitive crossover pathway > MUS81-independent pathway > meiotic crossover formation factor (FANCD2) (1):
Aqoxy3G00362

Cell cycle organisation > mitosis and meiosis > meiotic recombination > meiotic crossover > class II interference-insensitive crossover pathway > MUS81-independent pathway > crosslink repair helicase (HRQ1) (1):
Aqoxy3G00547_Aqoxy3G00548
